# Cysteine and methionine metabolism - Aquifex aeolicus
KEGG pathway aae00270
Organism: Aquifex aeolicus (Prokaryotes > Bacteria > Aquificota > Aquifex)
Derived from the reference map by orthology, which does not show that the pathway is active here.
Class: Metabolism > Amino acid metabolism

Cysteine and methionine are sulfur-containing amino acids. Cysteine is synthesized from serine through different pathways in different organism groups. In bacteria and plants, cysteine is converted from serine (via acetylserine) by transfer of hydrogen sulfide. In animals, methionine-derived homocysteine is used as sulfur source and its condensation product with serine (cystathionine) is converted to cysteine. Cysteine is metabolized to pyruvate in multiple routes. Methionine is an essential amino acid, which animals cannot synthesize. In bacteria and plants, methionine is synthesized from aspartate. S-Adenosylmethionine (SAM), synthesized from methionine and ATP, is a methyl group donor in many important transfer reactions including DNA methylation for regulation of gene expression. SAM may also be used to regenerate methionine in the methionine salvage pathway.

## Methionine salvage pathway (module M00034, partly present)
1) L-Methionine => S-Adenosyl-L-methionine. Orthophosphate + Diphosphate + S-Adenosyl-L-methionine <=> ATP + L-Methionine + H2O (R00177, EC 2.5.1.6). Catalysed by S-adenosylmethionine synthetase: metK (aq_1154), aq_1226.
2) S-Adenosyl-L-methionine => S-Adenosylmethioninamine. S-Adenosyl-L-methionine + H+ <=> S-Adenosylmethioninamine + CO2 (R00178, EC 4.1.1.50). Catalysed by S-adenosylmethionine decarboxylase: aq_254.
3) S-Adenosylmethioninamine => 5'-Methylthioadenosine. S-Adenosylmethioninamine + Putrescine <=> 5'-Methylthioadenosine + Spermidine (R01920, EC 2.5.1.16). Catalysed by spermidine synthase: speE (aq_062), aq_1350.
4) 5'-Methylthioadenosine => 5-Methylthio-D-ribose. Reaction R01401. No gene is listed for this step.
5) 5-Methylthio-D-ribose => S-Methyl-5-thio-D-ribose 1-phosphate. Reaction R04143. No gene is listed for this step.
- Alternative to steps 4-5: 5'-Methylthioadenosine => S-Methyl-5-thio-D-ribose 1-phosphate. 5'-Methylthioadenosine + Orthophosphate <=> Adenine + S-Methyl-5-thio-D-ribose 1-phosphate (R01402, EC 2.4.2.28). Catalysed by purine-nucleoside/S-methyl-5'-thioadenosine phosphorylase / adenosine deaminase: aq_167.
6) S-Methyl-5-thio-D-ribose 1-phosphate <=> S-Methyl-5-thio-D-ribulose 1-phosphate (R04420, EC 5.3.1.23). Catalysed by methylthioribose-1-phosphate isomerase: eif (aq_2114).
7) S-Methyl-5-thio-D-ribulose 1-phosphate => 2,3-Diketo-5-methylthiopentyl-1-phosphate. S-Methyl-5-thio-D-ribulose 1-phosphate <=> 2,3-Diketo-5-methylthiopentyl-1-phosphate + H2O (R07392, EC 4.2.1.109). Catalysed by methylthioribulose-1-phosphate dehydratase: fucA2 (aq_1979).
8) 2,3-Diketo-5-methylthiopentyl-1-phosphate => 2-Hydroxy-3-keto-5-methylthiopentenyl-1-phosphate. Reaction R07393. No gene is listed for this step.
9) 2-Hydroxy-3-keto-5-methylthiopentenyl-1-phosphate => 1,2-Dihydroxy-5-(methylthio)pent-1-en-3-one. Reaction R07394. No gene is listed for this step.
- Alternative to steps 8-9: 2,3-Diketo-5-methylthiopentyl-1-phosphate => 1,2-Dihydroxy-5-(methylthio)pent-1-en-3-one. 2,3-Diketo-5-methylthiopentyl-1-phosphate + H2O <=> 1,2-Dihydroxy-5-(methylthio)pent-1-en-3-one + Orthophosphate (R07395, EC 3.1.3.77). Catalysed by enolase-phosphatase E1: masA (aq_1977).
10) 1,2-Dihydroxy-5-(methylthio)pent-1-en-3-one => 4-Methylthio-2-oxobutanoic acid. 1,2-Dihydroxy-5-(methylthio)pent-1-en-3-one + Oxygen <=> 4-Methylthio-2-oxobutanoic acid + Formate (R07364, EC 1.13.11.54). Catalysed by 1,2-dihydroxy-3-keto-5-methylthiopentene dioxygenase: aq_1975.
11) 4-Methylthio-2-oxobutanoic acid => L-Methionine. Reaction R07396 or R12507. No gene is listed for this step.

## Methionine biosynthesis, aspartate => homoserine => methionine (module M00017, partly present)
1) L-Aspartate => 4-Phospho-L-aspartate. ATP + L-Aspartate <=> ADP + 4-Phospho-L-aspartate (R00480, EC 2.7.2.4). Catalysed by aspartate kinase: lysC (aq_1152).
2) 4-Phospho-L-aspartate => L-Aspartate 4-semialdehyde. L-Aspartate 4-semialdehyde + Orthophosphate + NADP+ <=> 4-Phospho-L-aspartate + NADPH + H+ (R02291, EC 1.2.1.11). Catalysed by aspartate-semialdehyde dehydrogenase: asd (aq_1866).
3) L-Aspartate 4-semialdehyde <=> L-Homoserine. L-Homoserine + NAD+ <=> L-Aspartate 4-semialdehyde + NADH + H+ (R01773, EC 1.1.1.3). Catalysed by homoserine dehydrogenase: thrA (aq_1812). Alternatively: L-Homoserine + NADP+ <=> L-Aspartate 4-semialdehyde + NADPH + H+ (R01775, EC 1.1.1.3). Catalysed by homoserine dehydrogenase: thrA.
4) L-Homoserine <=> O-Succinyl-L-homoserine. Reaction R01777. No gene is listed for this step.
5) O-Succinyl-L-homoserine => L-Cystathionine. Reaction R03260. No gene is listed for this step.
6) From the product of step 3: L-Homoserine => O-Phospho-L-homoserine. ATP + L-Homoserine <=> ADP + O-Phospho-L-homoserine (R01771, EC 2.7.1.39). Catalysed by homoserine kinase: thrB (aq_1309).
7) O-Phospho-L-homoserine => L-Cystathionine. Reaction R13363. No gene is listed for this step.
8) L-Cystathionine => L-Homocysteine. Reaction R01286. No gene is listed for this step.
9) L-Homocysteine => L-Methionine. 5-Methyltetrahydropteroyltri-L-glutamate + L-Homocysteine <=> Tetrahydropteroyltri-L-glutamate + L-Methionine (R04405, EC 2.1.1.14). Catalysed by 5-methyltetrahydropteroyltriglutamate--homocysteine methyltransferase: metE (aq_1710).

## Further reactions
- S-Adenosyl-L-homocysteine => L-Homocysteine. S-Adenosyl-L-homocysteine + H2O <=> Adenosine + L-Homocysteine (R00192, EC 3.13.2.1). Catalysed by adenosylhomocysteinase: sahH (aq_1180).
- 5'-Methylthioadenosine => 5'-S-Methyl-5'-thioinosine. 5'-Methylthioadenosine + H2O <=> 5'-S-Methyl-5'-thioinosine + Ammonia (R09660, EC 3.5.4.31). Catalysed by 5-methylthioadenosine/S-adenosylhomocysteine deaminase: neaC (aq_587).
- 5'-S-Methyl-5'-thioinosine => S-Methyl-5-thio-D-ribose 1-phosphate. 5'-S-Methyl-5'-thioinosine + Orthophosphate <=> Hypoxanthine + S-Methyl-5-thio-D-ribose 1-phosphate (R09668, EC 2.4.2.44). Catalysed by 5'-methylthioinosine phosphorylase: deoD (aq_568).
- 1,2-Dihydroxy-5-(methylthio)pent-1-en-3-one => 3-(Methylthio)propanoate. 1,2-Dihydroxy-5-(methylthio)pent-1-en-3-one + Oxygen <=> 3-(Methylthio)propanoate + Formate + CO (R07363, EC 1.13.11.53). Catalysed by 1,2-dihydroxy-3-keto-5-methylthiopentene dioxygenase: aq_1975.
- S-Inosyl-L-homocysteine => S-Adenosyl-L-homocysteine. S-Adenosyl-L-homocysteine + H2O <=> S-Inosyl-L-homocysteine + Ammonia (R00193, EC 3.5.4.28). Catalysed by 5-methylthioadenosine/S-adenosylhomocysteine deaminase: neaC.
- 2-Oxobutanoate <=> (S)-2-Aminobutanoate. (S)-2-Aminobutanoate + 2-Oxoglutarate <=> 2-Oxobutanoate + L-Glutamate (R10991, EC 2.6.1.42). Catalysed by branched-chain amino acid aminotransferase: ilvE (aq_1893).
- 3-Sulfino-L-alanine => 3-Sulfinylpyruvate. 3-Sulfino-L-alanine + 2-Oxoglutarate <=> 3-Sulfinylpyruvate + L-Glutamate (R02619, EC 2.6.1.1). Catalysed by aspartate aminotransferase: aspC1 (aq_1969).
- Mercaptopyruvate => Pyruvate. Mercaptopyruvate + Thioredoxin <=> Hydrogen sulfide + Pyruvate + Thioredoxin disulfide (R03105, EC 2.8.1.2). Catalysed by thiosulfate/3-mercaptopyruvate sulfurtransferase: rhdA1 (aq_1076), rhdA2 (aq_1799).
- L-Cysteine <=> Mercaptopyruvate. L-Cysteine + 2-Oxoglutarate <=> Mercaptopyruvate + Glutamate (R00896, EC 2.6.1.1). Catalysed by aspartate aminotransferase: aspC1.
- L-Cysteate <=> 3-Sulfopyruvate. L-Cysteate + 2-Oxoglutarate <=> 3-Sulfopyruvate + L-Glutamate (R02433, EC 2.6.1.1). Catalysed by aspartate aminotransferase: aspC1.
- 3-Phosphonooxypyruvate <=> 3-Phospho-D-glycerate. 3-Phospho-D-glycerate + NAD+ <=> 3-Phosphonooxypyruvate + NADH + H+ (R01513, EC 1.1.1.95). Catalysed by D-3-phosphoglycerate dehydrogenase / 2-oxoglutarate reductase: serA (aq_1905).
- O-Acetyl-L-serine => S-Sulfo-L-cysteine. O-Acetyl-L-serine + Thiosulfate <=> S-Sulfo-L-cysteine + Acetate (R03132, EC 2.5.1.144). Catalysed by S-sulfo-L-cysteine synthase (O-acetyl-L-serine-dependent): cysM (aq_1556).
- (2R)-3-Sulfolactate <=> 3-Sulfopyruvate. (2R)-3-Sulfolactate + NAD+ <=> 3-Sulfopyruvate + NADH + H+ (R07136, EC 1.1.1.37). Catalysed by malate dehydrogenase: mdh2 (aq_1665), mdh1 (aq_1782).
